Gut microbiome atlas model msp_0418: Lysine biosynthesis
Organism: unclassified Gemmiger (metagenomic species pangenome msp_0418)
14 reactions.
The model file names no subsystems; reactions are grouped by the subsystem or pathway that their identifiers have in BiGG, VMH, KEGG or MetaCyc, so a group may be only a fragment of its pathway.

reaction | equation | compartment | EC | gene rule | PMID
rxn01423: L-2-Aminoadipate:2-oxoglutarate aminotransferase | 2-Oxoglutarate + L-2-Aminoadipate <=> L-Glutamate + 2-Oxoadipate | cytosol | 2.6.1.39 | - | -
rxn03086: Acetyl-L,L-diaminopimelate aminotransferase | 2-Oxoglutarate + N-acetyl-LL-2,6-diaminopimelate <=> L-Glutamate + L-2-Acetamido-6-oxopimelate | cytosol | 2.6.1.- | - | -
rxn03087: N-Succinyl-L-2,6-diaminoheptanedioate:2-ocoglytarate | 2-Oxoglutarate + N-Succinyl-L-2,6-diaminopimelate <=> L-Glutamate + N-Succinyl-L-2-amino-6-oxopimelate | cytosol | 2.6.1.17 | - | -
rxn03030: Acetyl-CoA:L-2,3,4,5-tetrahydrodipicolinate N2-acetyltransferase | H2O + Acetyl-CoA + tetrahydrodipicolinate <=> CoA + L-2-Acetamido-6-oxopimelate | cytosol | 2.3.1.89 | - | -
rxn01972: N6-Acetyl-LL-2,6-diaminoheptanedioate amidohydrolase | H2O + N-acetyl-LL-2,6-diaminopimelate => Acetate + LL-2,6-Diaminopimelate | cytosol | 3.5.1.47 | - | -
rxn01973: N-Succinyl-LL-2,6-diaminoheptanedioate amidohydrolase | H2O + N-Succinyl-L-2,6-diaminopimelate <=> Succinate + LL-2,6-Diaminopimelate | cytosol | 3.5.1.18 | - | -
rxn01974: LL-2,6-Diaminoheptanedioate 2-epimerase | LL-2,6-Diaminopimelate <=> meso-2,6-Diaminopimelate | cytosol | 5.1.1.7 | - | -
rxn00313: meso-2,6-Diaminoheptanedioate carboxy-lyase | H+ + meso-2,6-Diaminopimelate => CO2 + L-Lysine | cytosol | 4.1.1.20 | - | -
rxn00510: N6-(L-1,3-Dicarboxypropyl)-L-lysine:NAD+ oxidoreductase | NADH + 2-Oxoglutarate + L-Lysine + H+ => H2O + NAD + Saccharopine | cytosol | 1.5.1.7 | - | -
rxn02011: UDP-N-acetylmuramoyl-L-alanyl-D-glutamate:meso-2,6- | ATP + meso-2,6-Diaminopimelate + UDP-N-acetylmuramoyl-L-alanyl-D-glutamate => ADP + Phosphate + H+ + UDP-N-acetylmuramoyl-L-alanyl-D-gamma-glutamyl-meso-2-6-diaminopimelate | cytosol | 6.3.2.13 | - | -
rxn03164: UDP-N-acetylmuramoyl-L-alanyl-D-glutamyl-meso-2,6- | ATP + Ala-Ala + UDP-N-acetylmuramoyl-L-alanyl-D-gamma-glutamyl-meso-2-6-diaminopimelate => ADP + Phosphate + H+ + UDP-N-acetylmuramoyl-L-alanyl-D-glutamyl-6-carboxy-L-lysyl-D-alanyl- D-alanine | cytosol | 6.3.2.10, 6.3.2.15 | - | -
rxn07441: LL-2,6-diaminoheptanedioate:2-oxoglutarate aminotransferase | 2-Oxoglutarate + LL-2,6-Diaminopimelate => H2O + L-Glutamate + H+ + tetrahydrodipicolinate | cytosol | 2.6.1.83 | - | -
rxn02928: 2,3,4,5-Tetrahydrodipicolinate:NAD+ oxidoreductase | NAD + tetrahydrodipicolinate <=> NADH + H+ + Dihydrodipicolinate | cytosol | 1.3.1.26 | - | -
rxn02929: 2,3,4,5-Tetrahydrodipicolinate:NADP+ oxidoreductase | NADP + tetrahydrodipicolinate <=> NADPH + H+ + Dihydrodipicolinate | cytosol | 1.3.1.26 | - | -